L-phenylalanine degradation in Fusarium circinatum

Class: Amino-acid degradation. Proteins placed by automatic annotation (unreviewed entries).

Sub-pathway: acetoacetate and fumarate from L-phenylalanine
Step 6 of 6: fumarylacetoacetase (EC 3.7.1.2). Genes: FCIRC_11626 (A0A8H5SZQ9), FCIRC_7853 (A0A8H5TRY2), FCIRC_12958 (A0A8H5WFN3), FCIRC_6888 (A0A8H5X0Q9)
  4-fumarylacetoacetate + H2O = acetoacetate + fumarate + H(+) [RHEA:10244]

Not placed at a step:
Other members. Genes: FCIRC_11625 (A0A8H5SXX9), FCIRC_9817 (A0A8H5TFW8), FCIRC_8332 (A0A8H5TP58), FCIRC_6334 (A0A8H5TVH3), FCIRC_2618 (A0A8H5X4F4)
